7,8-dihydroneopterin triphosphate biosynthesis in Shinella zoogloeoides

Class: Cofactor biosynthesis. Proteins placed by automatic annotation (unreviewed entries).

Sub-pathway: 7,8-dihydroneopterin triphosphate from GTP
Step 1 of 1: GTP cyclohydrolase I (EC 3.5.4.16). Genes: folE (GR156_00860, A0A6N8TC82)
  GTP + H2O = 7,8-dihydroneopterin 3'-triphosphate + formate + H(+) [RHEA:17473]
